Organism: Triticum aestivum
Source: MapMan bin assignment (PLAZA 5.0)

Genes assigned to this bin (7):
- LOC123055034 (histidine--tRNA ligase, chloroplastic/mitochondrial)
- LOC100270649 (histidine--tRNA ligase, cytoplasmic)
- LOC123113175 (histidine--tRNA ligase, chloroplastic/mitochondrial)
- LOC123122700 (histidine--tRNA ligase, chloroplastic/mitochondrial)
- LOC123190888 (histidine--tRNA ligase, chloroplastic/mitochondrial)
- LOC123104888 (histidine--tRNA ligase, chloroplastic/mitochondrial)
- LOC123047234 (histidine--tRNA ligase, chloroplastic/mitochondrial-like)

MapMan bin: Protein biosynthesis > aminoacyl-tRNA synthetase activities > histidine-tRNA ligase
Identifier: 17.2.10
Parent bin: Protein biosynthesis > aminoacyl-tRNA synthetase activities
